A KEGG organism pathway
Organism: Planktothrix agardhii (Prokaryotes > Bacteria > Cyanobacteriota > Planktothrix)
Genes are placed on KEGG's reference pathway by orthology. The organism may not use every step.
Only part of this genome's gene assignments is listed here.

## Genes
* apcA (NIES204_14600): allophycocyanin alpha subunit [K02092]
* apcB (NIES204_14610): allophycocyanin beta subunit [K02093]
* apcC (NIES204_14620): phycobilisome core linker protein [K02094]
* apcD (NIES204_26920): allophycocyanin-B [K02095]
* apcE (NIES204_01430): phycobilisome core-membrane linker protein [K02096]
* NIES204_42210: allophycocyanin, beta subunit [K02097]
* cpcA_1 (NIES204_19680): phycocyanin alpha chain [K02284]
* cpcB (NIES204_19690): phycocyanin beta chain [K02285]
* cpcI (NIES204_19660): phycocyanin-associated rod linker protein [K02286]
* cpcH (NIES204_19670): phycocyanin-associated rod linker protein [K02286]
* cpcD (NIES204_19650): phycocyanin-associated, rod [K02287]
* cpcE (NIES204_12110): HEAT repeat-containing PBS lyase [K02288; EC 4.4.1.32]
* cpcF (NIES204_12100): phycocyanin alpha subunit phycocyanobilin lyase, CpcF subunit [K02289; EC 4.4.1.32]
* cpcG (NIES204_26060): phycobilisome rod-core linker protein [K02290]

The pathway described above: Photosynthesis - antenna proteins - Planktothrix agardhii
KEGG pathway pagh00196
Class: Metabolism > Energy metabolism

The chlorophyll-binding subunits of photosystems I and II are internal antenna light-harvesting proteins of oxygenic photosynthesis. The antenna proteins that exist in phycobilisomes in cyanobacteria and light-harvesting chlorophyll protein complexes in green plants act as peripheral antenna systems, enabling more efficient absorption of light energy.
